Path2Models BMID000000141526: One carbon pool by folate
Organism: Mycoplasma conjunctivae (strain ATCC 25834 / HRC/581 / NCTC 10147)
3 reactions and 1 gene.
The model assigns no subsystems; reactions are grouped by the KEGG pathway of their KEGG reaction, so a group may be only a fragment of its pathway. Arrows are two-way because the pipeline did not curate directions.

1. 5,10-Methylenetetrahydrofolate:glycine hydroxymethyltransferase (MNXR2619_i), EC 2.1.2.1
   (6R)-5,10-methylenetetrahydrofolate + H2O + glycine <-> L-serine + (6S)-5,6,7,8-tetrahydrofolate  (intracellular)
   Genes: MCJ_005830
   KEGG R00945

2. 5,10-Methylenetetrahydrofolate:D-alanine 2-hydroxymethyltransferase (MNXR14750_i), EC 2.1.2.7
   D-alanine zwitterion + (6R)-5,10-methylenetetrahydrofolate + H2O <-> 2-methylserine zwitterion + (6S)-5,6,7,8-tetrahydrofolate  (intracellular)
   Genes: MCJ_005830
   KEGG R01225

3. S-aminomethyldihydrolipoylprotein:(6S)-tetrahydrofolate aminomethyltransferase (ammonia-forming) (MNXR55550_i), EC 2.1.2.10
   NH4(+) + dihydrolipoylprotein + (6R)-5,10-methylenetetrahydrofolate <-> (6S)-5,6,7,8-tetrahydrofolate + S(8)-aminomethyldihydrolipoylprotein  (intracellular)
   Genes: MCJ_005830
   KEGG R04125